EMBL GEMs Arthrobacter subterraneus NP 1H: Phosphate and sulfur
Organism: Arthrobacter subterraneus NP 1H
3 reactions.
The model file names no subsystems; reactions are grouped by the subsystem or pathway that their identifiers have in BiGG, VMH, KEGG or MetaCyc, so a group may be only a fragment of its pathway.

- O2 + Butanesulfonate + Flavin mononucleotide reduced -> Butanal + FMN + H+ + H2O + Sulfite in the cytosol. FMN dependent monooxygenase  butanesulfonate, no gene assigned.
- O2 + Flavin mononucleotide reduced + Hexanesulfonate -> FMN + H+ + H2O + Sulfite + Hexanal in the cytosol. FMN dependent monooxygenase  hexanesulfonate, no gene assigned.
- O2 + Taurine + Flavin mononucleotide reduced -> FMN + H+ + H2O + Sulfite + Aminoacetaldehyde in the cytosol. FMN dependent monooxygenase  taurine, no gene assigned.